One subsystem of EMBL GEMs Thermus filiformis ATCC 43280, a genome-scale metabolic model of Thermus filiformis ATCC 43280: 9 reactions and 12 genes.
The model file names no subsystems; reactions are grouped by the subsystem or pathway that their identifiers have in BiGG, VMH, KEGG or MetaCyc, so a group may be only a fragment of its pathway.

1. 1-(5-phosphoribosyl)-5-[(5-phosphoribosylamino)methylideneamino)imidazole-4-carboxamide isomerase, EC 5.3.1.16
   1-(5-Phosphoribosyl)-5-[(5-phosphoribosylamino)methylideneamino]imidazole-4-carboxamide <=> 5-[(5-phospho-1-deoxyribulos-1-ylamino)methylideneamino]-1-(5-phosphoribosyl)imidazole-4-carboxamide  (cytosol)
   Genes: WP_038067301.1

2. Imidazole-glycerol-3-phosphate synthase, EC 4.1.3.-
   L-Glutamine + 5-[(5-phospho-1-deoxyribulos-1-ylamino)methylideneamino]-1-(5-phosphoribosyl)imidazole-4-carboxamide => 5-Amino-1-(5-Phospho-D-ribosyl)imidazole-4-carboxamide + D-erythro-1-(Imidazol-4-yl)glycerol 3-phosphate + L-Glutamate + H+  (cytosol)
   Genes: WP_038061524.1 or WP_038065193.1 or (WP_038061524.1 and WP_038065193.1)

3. Imidazoleglycerol-phosphate dehydratase, EC 4.2.1.19
   D-erythro-1-(Imidazol-4-yl)glycerol 3-phosphate => H2O + 3-(Imidazol-4-yl)-2-oxopropyl phosphate  (cytosol)
   Genes: WP_038061526.1

4. Histidinol-phosphate transaminase, EC 2.6.1.9
   L-Glutamate + 3-(Imidazol-4-yl)-2-oxopropyl phosphate => 2-Oxoglutarate + L-Histidinol phosphate  (cytosol)
   Genes: WP_038061529.1

5. Histidinol-phosphatase, EC 3.1.3.15
   H2O + L-Histidinol phosphate => L-Histidinol + Phosphate  (cytosol)
   Genes: WP_038061526.1 or WP_038062097.1 or WP_038066687.1

6. Histidinol dehydrogenase, EC 1.1.1.23
   H2O + L-Histidinol + 2 Nicotinamide adenine dinucleotide => 3 H+ + L-Histidine + 2 Nicotinamide adenine dinucleotide - reduced  (cytosol)
   Genes: WP_038065446.1

7. Phosphoribosylpyrophosphate synthetase, EC 2.7.6.1
   ATP + Alpha-D-Ribose 5-phosphate <=> AMP + H+ + 5-Phospho-alpha-D-ribose 1-diphosphate  (cytosol)
   Genes: WP_038063210.1 or WP_038066509.1

8. ATP phosphoribosyltransferase, EC 2.4.2.17
   ATP + 5-Phospho-alpha-D-ribose 1-diphosphate => Diphosphate + 1-(5-Phosphoribosyl)-ATP  (cytosol)
   Genes: WP_045246561.1

9. Phosphoribosyl-ATP pyrophosphatase, EC 3.6.1.31
   H2O + 1-(5-Phosphoribosyl)-ATP => H+ + Diphosphate + 1-(5-Phosphoribosyl)-AMP  (cytosol)
   Genes: WP_045246437.1

Subsystem: Histidine metabolism